# Cell cycle organisation > cell cycle control > regulation > key regulator (RBR)

Organism: Anthoceros agrestis
Source: MapMan bin assignment (PLAZA 5.0)

Genes assigned to this bin (1):
- AagrBONN_evm.TU.Sc2ySwM_362.2961

Identifier: 13.1.2.2
Parent bin: Cell cycle organisation > cell cycle control > regulation
